Clusters of the STRING functional association network
Organism: Metschnikowia bicuspidata var. bicuspidata NRRL YB-4993

NEDD8 activating enzyme activity, and deNEDDylase activity: A0A1A0H5I0, A0A1A0H7J1, METBIDRAFT_12093, METBIDRAFT_34755, METBIDRAFT_76735
COP9 signalosome, and Cul4-RING E3 ubiquitin ligase complex: METBIDRAFT_32980, METBIDRAFT_45630, A0A1A0H7Q1, METBIDRAFT_11464, METBIDRAFT_69468, METBIDRAFT_183841, METBIDRAFT_18030, A0A1A0HFB0, METBIDRAFT_77138, A0A1A0HKQ4
COP9 signalosome: METBIDRAFT_32980, METBIDRAFT_45630, METBIDRAFT_183841, METBIDRAFT_18030, A0A1A0HFB0
Ubl conjugation pathway, and Ubiquitin domain: METBIDRAFT_46861, METBIDRAFT_222185, A0A1A0H979, A0A1A0HAL6, METBIDRAFT_41156, A0A1A0HC73, A0A1A0HD47, A0A1A0HD94, METBIDRAFT_39808, METBIDRAFT_39490, METBIDRAFT_16354, METBIDRAFT_39938, A0A1A0HFB1, A0A1A0HFP8, A0A1A0HG15, METBIDRAFT_38138, A0A1A0HH78, METBIDRAFT_63778, A0A1A0HHV5, METBIDRAFT_21150, METBIDRAFT_36571, METBIDRAFT_118232, METBIDRAFT_77088
Mixed, incl. Ubiquitin conjugating enzyme activity, and HECT domain: METBIDRAFT_222185, A0A1A0H979, METBIDRAFT_41156, A0A1A0HC73, A0A1A0HD47, METBIDRAFT_39808, METBIDRAFT_39490, METBIDRAFT_39938, A0A1A0HFB1, A0A1A0HFP8, METBIDRAFT_38138, A0A1A0HH78, METBIDRAFT_63778, METBIDRAFT_21150, METBIDRAFT_36571, METBIDRAFT_118232, METBIDRAFT_77088
Mixed, incl. Ubiquitin domain, and HECT domain: A0A1A0H979, METBIDRAFT_41156, A0A1A0HD47, METBIDRAFT_39938, METBIDRAFT_38138, A0A1A0HH78, METBIDRAFT_63778, METBIDRAFT_21150, METBIDRAFT_36571, METBIDRAFT_77088
Synthesis of active ubiquitin: roles of E1 and E2 enzymes, and Nuclear speck: A0A1A0H979, METBIDRAFT_41156, A0A1A0HD47, METBIDRAFT_38138, A0A1A0HH78
SUMO activating enzyme complex, and Ubiquitin conjugating enzyme activity: A0A1A0HC73, METBIDRAFT_39808, A0A1A0HFB1, A0A1A0HFP8, METBIDRAFT_118232
Proteasome, and Proteasome assembly: METBIDRAFT_48091, METBIDRAFT_48160, A0A1A0H4V5, A0A1A0H534, A0A1A0H564, METBIDRAFT_47026, METBIDRAFT_225494, A0A1A0H5D4, A0A1A0H5I8, A0A1A0H6S2, METBIDRAFT_45139, METBIDRAFT_79361, METBIDRAFT_45275, A0A1A0H819, A0A1A0H8Z9, METBIDRAFT_43510, A0A1A0H970, A0A1A0H9B7, METBIDRAFT_32566, METBIDRAFT_42936, A0A1A0HA55, METBIDRAFT_41682, A0A1A0HBR7, METBIDRAFT_11991, A0A1A0HCB5, A0A1A0HCE5, METBIDRAFT_67006, METBIDRAFT_39197, METBIDRAFT_10868, METBIDRAFT_40015, METBIDRAFT_31173, METBIDRAFT_38851, A0A1A0HEE5, A0A1A0HFE0, A0A1A0HFL5, A0A1A0HG05, A0A1A0HGC6, A0A1A0HGI2, A0A1A0HGQ2, A0A1A0HGS2, A0A1A0HGS8, A0A1A0HH69, METBIDRAFT_9807, A0A1A0HI67, A0A1A0HIN6, A0A1A0HJ17, A0A1A0HJB2, A0A1A0HJN5, METBIDRAFT_30590, A0A1A0HKC1, A0A1A0HKF8, METBIDRAFT_66651
Cross-presentation of soluble exogenous antigens (endosomes), and Proteasome binding: METBIDRAFT_48091, A0A1A0H4V5, A0A1A0H534, A0A1A0H564, A0A1A0H5D4, A0A1A0H6S2, METBIDRAFT_45139, METBIDRAFT_45275, A0A1A0H819, A0A1A0H8Z9, A0A1A0H970, A0A1A0H9B7, METBIDRAFT_32566, METBIDRAFT_42936, A0A1A0HA55, METBIDRAFT_41682, A0A1A0HBR7, METBIDRAFT_11991, A0A1A0HCB5, A0A1A0HCE5, METBIDRAFT_67006, METBIDRAFT_39197, METBIDRAFT_10868, METBIDRAFT_40015, METBIDRAFT_31173, METBIDRAFT_38851, A0A1A0HEE5, A0A1A0HFE0, A0A1A0HFL5, A0A1A0HG05, A0A1A0HGC6, A0A1A0HGI2, A0A1A0HGQ2, A0A1A0HGS2, A0A1A0HGS8, A0A1A0HH69, METBIDRAFT_9807, A0A1A0HI67, A0A1A0HIN6, A0A1A0HJ17, A0A1A0HJB2, A0A1A0HJN5, METBIDRAFT_30590, A0A1A0HKC1, A0A1A0HKF8
Cross-presentation of soluble exogenous antigens (endosomes): METBIDRAFT_48091, A0A1A0H4V5, A0A1A0H534, A0A1A0H564, A0A1A0H5D4, A0A1A0H6S2, METBIDRAFT_45275, A0A1A0H819, A0A1A0H8Z9, A0A1A0H970, A0A1A0H9B7, METBIDRAFT_42936, A0A1A0HA55, METBIDRAFT_41682, A0A1A0HBR7, A0A1A0HCB5, A0A1A0HCE5, METBIDRAFT_67006, METBIDRAFT_40015, METBIDRAFT_31173, METBIDRAFT_38851, A0A1A0HEE5, A0A1A0HFE0, A0A1A0HFL5, A0A1A0HG05, A0A1A0HGC6, A0A1A0HGI2, A0A1A0HGQ2, A0A1A0HGS2, A0A1A0HGS8, A0A1A0HH69, METBIDRAFT_9807, A0A1A0HI67, A0A1A0HIN6, A0A1A0HJ17, A0A1A0HJB2, A0A1A0HJN5, METBIDRAFT_30590, A0A1A0HKC1, A0A1A0HKF8
Cross-presentation of soluble exogenous antigens (endosomes): METBIDRAFT_48091, A0A1A0H4V5, A0A1A0H534, A0A1A0H564, A0A1A0H5D4, A0A1A0H6S2, A0A1A0H819, A0A1A0H8Z9, A0A1A0H9B7, METBIDRAFT_42936, A0A1A0HA55, METBIDRAFT_41682, A0A1A0HBR7, A0A1A0HCB5, A0A1A0HCE5, METBIDRAFT_67006, METBIDRAFT_40015, METBIDRAFT_31173, A0A1A0HEE5, A0A1A0HFE0, A0A1A0HFL5, A0A1A0HG05, A0A1A0HGC6, A0A1A0HGI2, A0A1A0HGQ2, A0A1A0HGS2, A0A1A0HGS8, A0A1A0HH69, METBIDRAFT_9807, A0A1A0HIN6, A0A1A0HJ17, A0A1A0HJB2, A0A1A0HJN5, A0A1A0HKC1, A0A1A0HKF8
Cross-presentation of soluble exogenous antigens (endosomes): A0A1A0H4V5, A0A1A0H534, A0A1A0H564, A0A1A0H6S2, A0A1A0H819, A0A1A0H8Z9, A0A1A0H9B7, METBIDRAFT_42936, A0A1A0HA55, METBIDRAFT_41682, A0A1A0HBR7, A0A1A0HCB5, A0A1A0HCE5, METBIDRAFT_40015, METBIDRAFT_31173, A0A1A0HEE5, A0A1A0HFE0, A0A1A0HFL5, A0A1A0HG05, A0A1A0HGI2, A0A1A0HGQ2, A0A1A0HGS2, A0A1A0HH69, METBIDRAFT_9807, A0A1A0HIN6, A0A1A0HJ17, A0A1A0HJB2, A0A1A0HJN5, A0A1A0HKC1, A0A1A0HKF8
Proteasome accessory complex: A0A1A0H534, A0A1A0H819, A0A1A0H8Z9, METBIDRAFT_42936, METBIDRAFT_41682, A0A1A0HBR7, A0A1A0HCB5, A0A1A0HCE5, A0A1A0HEE5, A0A1A0HFL5, A0A1A0HG05, A0A1A0HGI2, A0A1A0HGQ2, A0A1A0HH69, METBIDRAFT_9807, A0A1A0HIN6, A0A1A0HJB2, A0A1A0HJN5, A0A1A0HKC1, A0A1A0HKF8
Proteasome accessory complex: A0A1A0H534, A0A1A0H8Z9, METBIDRAFT_41682, A0A1A0HBR7, A0A1A0HCE5, A0A1A0HEE5, A0A1A0HFL5, A0A1A0HH69, METBIDRAFT_9807, A0A1A0HIN6, A0A1A0HJB2, A0A1A0HJN5, A0A1A0HKC1, A0A1A0HKF8
Proteasome accessory complex: A0A1A0H8Z9, METBIDRAFT_41682, A0A1A0HBR7, A0A1A0HCE5, A0A1A0HEE5, A0A1A0HFL5, A0A1A0HIN6, A0A1A0HJB2, A0A1A0HKF8
Motif in proteasome subunits, Int-6, Nip-1 and TRIP-15, and Proteasome alpha-type subunit: A0A1A0H819, METBIDRAFT_42936, A0A1A0HCB5, A0A1A0HG05, A0A1A0HGI2, A0A1A0HGQ2
Proteasome subunit: A0A1A0H6S2, A0A1A0H9B7, A0A1A0HA55, METBIDRAFT_40015, METBIDRAFT_31173, A0A1A0HFE0
Ubiquitin-dependent ERAD pathway, and AAA ATPase, AAA+ lid domain: METBIDRAFT_33664, METBIDRAFT_79874, A0A1A0H730, METBIDRAFT_14817, METBIDRAFT_79240, METBIDRAFT_45295, METBIDRAFT_33106, METBIDRAFT_19995, METBIDRAFT_44199, METBIDRAFT_78679, METBIDRAFT_87254, METBIDRAFT_41098, A0A1A0HBS1, METBIDRAFT_77376, A0A1A0HCZ8, METBIDRAFT_39056, A0A1A0HDP8, METBIDRAFT_40701, METBIDRAFT_77852, METBIDRAFT_9217, METBIDRAFT_19783, METBIDRAFT_37377, METBIDRAFT_9705, METBIDRAFT_30302, METBIDRAFT_34459, A0A1A0HJX3, METBIDRAFT_86460, A0A1A0HKU0
Ubiquitin-dependent ERAD pathway, and AAA ATPase, AAA+ lid domain: METBIDRAFT_33664, METBIDRAFT_79874, A0A1A0H730, METBIDRAFT_14817, METBIDRAFT_79240, METBIDRAFT_45295, METBIDRAFT_33106, METBIDRAFT_19995, METBIDRAFT_44199, METBIDRAFT_78679, METBIDRAFT_87254, METBIDRAFT_41098, A0A1A0HBS1, METBIDRAFT_77376, A0A1A0HCZ8, A0A1A0HDP8, METBIDRAFT_77852, METBIDRAFT_9217, METBIDRAFT_19783, METBIDRAFT_9705, METBIDRAFT_34459, A0A1A0HJX3, A0A1A0HKU0
Mixed, incl. KEAP1-NFE2L2 pathway, and UBX domain: METBIDRAFT_33664, METBIDRAFT_79874, A0A1A0H730, METBIDRAFT_79240, METBIDRAFT_45295, METBIDRAFT_44199, A0A1A0HBS1, A0A1A0HCZ8, METBIDRAFT_77852, METBIDRAFT_9217, METBIDRAFT_9705, A0A1A0HJX3, A0A1A0HKU0
KEAP1-NFE2L2 pathway, and UBA-like domain: A0A1A0H730, METBIDRAFT_79240, METBIDRAFT_45295, METBIDRAFT_44199, A0A1A0HBS1, METBIDRAFT_9705, A0A1A0HJX3, A0A1A0HKU0
Mixed, incl. Sel1-like repeat, and Derlin: METBIDRAFT_14817, METBIDRAFT_33106, METBIDRAFT_19995, METBIDRAFT_78679, METBIDRAFT_87254, METBIDRAFT_41098, METBIDRAFT_77376, A0A1A0HDP8, METBIDRAFT_19783, METBIDRAFT_34459
Derlin, and Negative regulation of protein ubiquitination: METBIDRAFT_14817, METBIDRAFT_33106, METBIDRAFT_78679, METBIDRAFT_87254, METBIDRAFT_41098
Hrd1p ubiquitin ligase ERAD-L complex, and Zinc finger, RING-CH-type: METBIDRAFT_39056, METBIDRAFT_40701, METBIDRAFT_37377, METBIDRAFT_30302, METBIDRAFT_86460
Protein deubiquitination, and Dual specificity phosphatase, catalytic domain: METBIDRAFT_13839, A0A1A0H5P8, METBIDRAFT_78917, METBIDRAFT_31801, METBIDRAFT_20268, METBIDRAFT_14494, A0A1A0HCX7, METBIDRAFT_39132, METBIDRAFT_29698, METBIDRAFT_9865, METBIDRAFT_34203, METBIDRAFT_10308
Ubiquitin recycling, and Medium-chain fatty acid-CoA ligase activity: METBIDRAFT_78917, METBIDRAFT_31801, METBIDRAFT_20268, METBIDRAFT_14494, METBIDRAFT_39132
Protein deubiquitination: METBIDRAFT_13839, A0A1A0H5P8, METBIDRAFT_29698, METBIDRAFT_9865, METBIDRAFT_34203
Mixed, incl. CD28 dependent PI3K/Akt signaling, and Amino acid transporter, transmembrane domain: A0A1A0H1R7, METBIDRAFT_33644, A0A1A0H4Q2, METBIDRAFT_47541, METBIDRAFT_225185, A0A1A0H567, METBIDRAFT_75290, A0A1A0H5E0, A0A1A0H650, METBIDRAFT_218011, A0A1A0H8D5, METBIDRAFT_21847, A0A1A0H972, METBIDRAFT_44169, A0A1A0H9X4, A0A1A0H9X9, A0A1A0HAE5, METBIDRAFT_41961, A0A1A0HAU3, A0A1A0HBT5, METBIDRAFT_32097, METBIDRAFT_39773, METBIDRAFT_139215, METBIDRAFT_40106, METBIDRAFT_77517, METBIDRAFT_40431, A0A1A0HEM0, METBIDRAFT_29384, A0A1A0HFR4, A0A1A0HFU5, METBIDRAFT_29210, A0A1A0HG25, A0A1A0HGP4, A0A1A0HHA9, A0A1A0HHD8, METBIDRAFT_38640, A0A1A0HII7, A0A1A0HIL4, A0A1A0HIW6, A0A1A0HJ43, METBIDRAFT_34866, METBIDRAFT_133461, METBIDRAFT_30607, METBIDRAFT_10348
Mixed, incl. CD28 dependent PI3K/Akt signaling, and Amino acid transporter, transmembrane domain: A0A1A0H1R7, METBIDRAFT_33644, A0A1A0H4Q2, METBIDRAFT_47541, METBIDRAFT_75290, A0A1A0H5E0, A0A1A0H650, METBIDRAFT_218011, A0A1A0H8D5, METBIDRAFT_21847, A0A1A0H972, METBIDRAFT_44169, A0A1A0H9X4, A0A1A0H9X9, A0A1A0HAE5, METBIDRAFT_41961, A0A1A0HAU3, METBIDRAFT_32097, METBIDRAFT_39773, METBIDRAFT_139215, METBIDRAFT_40106, METBIDRAFT_77517, METBIDRAFT_40431, A0A1A0HEM0, METBIDRAFT_29384, A0A1A0HFR4, A0A1A0HFU5, METBIDRAFT_29210, A0A1A0HG25, A0A1A0HGP4, A0A1A0HHA9, A0A1A0HHD8, METBIDRAFT_38640, A0A1A0HII7, A0A1A0HIL4, A0A1A0HIW6, A0A1A0HJ43, METBIDRAFT_34866, METBIDRAFT_133461
Mixed, incl. CD28 dependent PI3K/Akt signaling, and MTOR signalling: A0A1A0H1R7, METBIDRAFT_33644, A0A1A0H4Q2, METBIDRAFT_47541, METBIDRAFT_75290, A0A1A0H5E0, A0A1A0H650, METBIDRAFT_218011, A0A1A0H8D5, METBIDRAFT_21847, A0A1A0H972, METBIDRAFT_44169, A0A1A0H9X4, A0A1A0H9X9, METBIDRAFT_41961, A0A1A0HAU3, METBIDRAFT_32097, METBIDRAFT_39773, METBIDRAFT_139215, METBIDRAFT_40431, A0A1A0HFR4, A0A1A0HFU5, METBIDRAFT_29210, A0A1A0HG25, A0A1A0HHA9, A0A1A0HHD8, METBIDRAFT_38640, A0A1A0HII7, A0A1A0HIL4, A0A1A0HIW6, A0A1A0HJ43, METBIDRAFT_34866, METBIDRAFT_133461
Mixed, incl. TOR complex, and MTOR signalling: A0A1A0H4Q2, METBIDRAFT_75290, A0A1A0H650, METBIDRAFT_218011, A0A1A0H8D5, METBIDRAFT_21847, A0A1A0H972, METBIDRAFT_44169, A0A1A0H9X4, A0A1A0H9X9, METBIDRAFT_41961, A0A1A0HAU3, METBIDRAFT_32097, METBIDRAFT_39773, METBIDRAFT_139215, METBIDRAFT_40431, A0A1A0HFR4, A0A1A0HG25, A0A1A0HHD8, A0A1A0HII7, A0A1A0HIL4, A0A1A0HJ43, METBIDRAFT_133461
TOR complex, and MTOR signalling: A0A1A0H4Q2, METBIDRAFT_75290, A0A1A0H650, METBIDRAFT_21847, A0A1A0H972, METBIDRAFT_44169, A0A1A0H9X4, A0A1A0H9X9, METBIDRAFT_41961, A0A1A0HAU3, METBIDRAFT_32097, METBIDRAFT_139215, A0A1A0HFR4, A0A1A0HHD8, A0A1A0HIL4, A0A1A0HJ43, METBIDRAFT_133461
TOR complex, and Gtr1/RagA G protein: A0A1A0H4Q2, METBIDRAFT_75290, METBIDRAFT_21847, A0A1A0H972, METBIDRAFT_44169, A0A1A0H9X9, METBIDRAFT_41961, A0A1A0HAU3, METBIDRAFT_32097, A0A1A0HHD8, A0A1A0HJ43, METBIDRAFT_133461
Mixed, incl. Gtr1/RagA G protein, and Lysine transport: A0A1A0H972, METBIDRAFT_41961, A0A1A0HAU3, A0A1A0HHD8, A0A1A0HJ43, METBIDRAFT_133461
TORC2 complex: A0A1A0H4Q2, METBIDRAFT_75290, METBIDRAFT_21847, METBIDRAFT_44169, A0A1A0H9X9
Mixed, incl. Glycogen synthase kinase 3, catalytic domain, and Regulation of phenotypic switching: A0A1A0H8D5, METBIDRAFT_39773, METBIDRAFT_40431, A0A1A0HG25, A0A1A0HII7
VEGFR2 mediated cell proliferation, and Regulation of beta-glucan metabolic process: METBIDRAFT_47541, A0A1A0H5E0, A0A1A0HFU5, METBIDRAFT_29210, A0A1A0HHA9, METBIDRAFT_38640
Kinetochore assembly, and Mitophagy - yeast: METBIDRAFT_225185, A0A1A0H567, A0A1A0HBT5, METBIDRAFT_30607, METBIDRAFT_10348
Energy dependent regulation of mTOR by LKB1-AMPK, and PPM-type phosphatase-like domain: A0A1A0H257, A0A1A0H272, A0A1A0H2B0, METBIDRAFT_47561, A0A1A0H504, A0A1A0H585, METBIDRAFT_46782, A0A1A0H6H7, A0A1A0H726, A0A1A0H7Y9, A0A1A0H8J4, METBIDRAFT_18259, A0A1A0HA40, A0A1A0HBD7, METBIDRAFT_42519, METBIDRAFT_26714, A0A1A0HEG4, METBIDRAFT_17838, A0A1A0HF25, A0A1A0HF92, A0A1A0HGW1, A0A1A0HHM4, METBIDRAFT_114565, METBIDRAFT_37572
